Pathway: Pentose phosphate pathway - Streptomyces fodineus
KEGG pathway spun00030
Organism: Streptomyces fodineus (Prokaryotes > Bacteria > Actinomycetota > Streptomyces)
The steps and any description are KEGG's general ones. This genome's genes are matched to them by orthology.
Class: Metabolism > Carbohydrate metabolism

The pentose phosphate pathway is a process of glucose turnover that produces NADPH as reducing equivalents and pentoses as essential parts of nucleotides. There are two different phases in the pathway. One is irreversible oxidative phase in which glucose-6P is converted to ribulose-5P by oxidative decarboxylation, and NADPH is generated. The other is reversible non-oxidative phase in which phosphorylated sugars are interconverted to generate xylulose-5P, ribulose-5P, and ribose-5P. Phosphoribosyl pyrophosphate (PRPP) formed from ribose-5P is an activated compound used in the biosynthesis of histidine and purine/pyrimidine nucleotides. This pathway map also shows the Entner-Doudoroff pathway where 6-P-gluconate is dehydrated and then cleaved into pyruvate and glyceraldehyde-3P.

## Pentose phosphate pathway (Pentose phosphate cycle) (module M00004, complete in this genome)
(1) beta-D-Glucose 6-phosphate => D-Glucono-1,5-lactone 6-phosphate. beta-D-Glucose 6-phosphate + NADP+ <=> D-Glucono-1,5-lactone 6-phosphate + NADPH + H+ (R02736, EC 1.1.1.363, 1.1.1.49). Catalysed by glucose-6-phosphate 1-dehydrogenase: BFF78_06895, BFF78_31630. Alternatively: beta-D-Glucose 6-phosphate + NAD+ <=> D-Glucono-1,5-lactone 6-phosphate + NADH + H+ (R10907, EC 1.1.1.363). Catalysed by glucose-6-phosphate 1-dehydrogenase: BFF78_06895, BFF78_31630.
(2) D-Glucono-1,5-lactone 6-phosphate => 6-Phospho-D-gluconate. D-Glucono-1,5-lactone 6-phosphate + H2O <=> 6-Phospho-D-gluconate (R02035, EC 3.1.1.31). Catalysed by 6-phosphogluconolactonase: BFF78_31620; 6-phosphogluconolactonase: BFF78_04130.
(3) 6-Phospho-D-gluconate => D-Ribulose 5-phosphate. 6-Phospho-D-gluconate + NADP+ <=> D-Ribulose 5-phosphate + CO2 + NADPH + H+ (R01528, EC 1.1.1.44). Catalysed by 6-phosphogluconate dehydrogenase: BFF78_05095, BFF78_06910, BFF78_21220. Alternatively: 6-Phospho-D-gluconate + NAD+ <=> D-Ribulose 5-phosphate + CO2 + NADH + H+ (R10221, EC 1.1.1.343). Catalysed by 6-phosphogluconate dehydrogenase: BFF78_05095, BFF78_06910, BFF78_21220.
(4) D-Ribulose 5-phosphate <=> D-Xylulose 5-phosphate (R01529, EC 5.1.3.1). Catalysed by ribulose-phosphate 3-epimerase: BFF78_34240.
(5) From the product of step 3: D-Ribulose 5-phosphate <=> D-Ribose 5-phosphate. D-Ribose 5-phosphate <=> D-Ribulose 5-phosphate (R01056, EC 5.3.1.6). Catalysed by ribose 5-phosphate isomerase B: BFF78_27750, BFF78_38525.
(6) D-Ribose 5-phosphate + D-Xylulose 5-phosphate <=> Sedoheptulose 7-phosphate + D-Glyceraldehyde 3-phosphate. Sedoheptulose 7-phosphate + D-Glyceraldehyde 3-phosphate <=> D-Ribose 5-phosphate + D-Xylulose 5-phosphate (R01641, EC 2.2.1.1). Catalysed by transketolase: BFF78_06195, BFF78_06885, BFF78_08925, BFF78_31640.
(7) Sedoheptulose 7-phosphate + D-Glyceraldehyde 3-phosphate <=> D-Erythrose 4-phosphate + D-Fructose 6-phosphate (R08575, EC 2.2.1.2). Catalysed by transaldolase: BFF78_06890, BFF78_31635.
(8) D-Erythrose 4-phosphate + D-Xylulose 5-phosphate <=> D-Fructose 6-phosphate + D-Glyceraldehyde 3-phosphate. D-Fructose 6-phosphate + D-Glyceraldehyde 3-phosphate <=> D-Erythrose 4-phosphate + D-Xylulose 5-phosphate (R01067, EC 2.2.1.1). Catalysed by transketolase: BFF78_06195, BFF78_06885, BFF78_08925, BFF78_31640.
(9) D-Fructose 6-phosphate <=> alpha-D-Glucose 6-phosphate. alpha-D-Glucose 6-phosphate <=> D-Fructose 6-phosphate (R13199, EC 5.3.1.9). Catalysed by glucose-6-phosphate isomerase: BFF78_06905, BFF78_31565.
(10) alpha-D-Glucose 6-phosphate <=> beta-D-Glucose 6-phosphate (R02739, EC 5.3.1.9). Catalysed by glucose-6-phosphate isomerase: BFF78_06905, BFF78_31565.

## Formaldehyde assimilation, ribulose monophosphate pathway (module M00345, partly present)
(1) D-Ribulose 5-phosphate + Formaldehyde <=> D-arabino-Hex-3-ulose 6-phosphate. Reaction R05338. No gene is listed for this step.
(2) D-arabino-Hex-3-ulose 6-phosphate <=> D-Fructose 6-phosphate. Reaction R05339. No gene is listed for this step.
(3) D-Fructose 6-phosphate => D-Fructose 1,6-bisphosphate. ATP + D-Fructose 6-phosphate <=> ADP + D-Fructose 1,6-bisphosphate (R00756, EC 2.7.1.11). Catalysed by ATP-dependent phosphofructokinase / diphosphate-dependent phosphofructokinase: BFF78_14020, BFF78_30580, BFF78_35555.
(4) D-Fructose 1,6-bisphosphate <=> D-Glyceraldehyde 3-phosphate. D-Fructose 1,6-bisphosphate <=> Glycerone phosphate + D-Glyceraldehyde 3-phosphate (R01068, EC 4.1.2.13). Catalysed by fructose-bisphosphate aldolase, class II: BFF78_20065, BFF78_37040.

## Further reactions
* 2-Dehydro-3-deoxy-6-phospho-D-gluconate <=> D-Glyceraldehyde 3-phosphate + Pyruvate (R05605, EC 4.1.2.14). Catalysed by 2-dehydro-3-deoxyphosphogluconate aldolase / (4S)-4-hydroxy-2-oxoglutarate aldolase: BFF78_29625.
* D-Ribose 5-phosphate <=> 5-Phospho-alpha-D-ribose 1-diphosphate. ATP + D-Ribose 5-phosphate <=> AMP + 5-Phospho-alpha-D-ribose 1-diphosphate (R01049, EC 2.7.6.1). Catalysed by ribose-phosphate pyrophosphokinase: BFF78_04015, BFF78_24695.
* 2-Dehydro-3-deoxy-D-gluconate => 2-Dehydro-3-deoxy-6-phospho-D-gluconate. ATP + 2-Dehydro-3-deoxy-D-gluconate <=> ADP + 2-Dehydro-3-deoxy-6-phospho-D-gluconate (R01541, EC 2.7.1.45). Catalysed by 2-dehydro-3-deoxygluconokinase: BFF78_16095.
* D-Xylulose 5-phosphate => D-Glyceraldehyde 3-phosphate. D-Xylulose 5-phosphate + Orthophosphate <=> Acetyl phosphate + D-Glyceraldehyde 3-phosphate + H2O (R01621, EC 4.1.2.9). Catalysed by xylulose-5-phosphate/fructose-6-phosphate phosphoketolase: BFF78_38550.
* D-Fructose 6-phosphate <=> D-Fructose 1,6-bisphosphate. Diphosphate + D-Fructose 6-phosphate <=> Orthophosphate + D-Fructose 1,6-bisphosphate (R00764, EC 2.7.1.90). Catalysed by ATP-dependent phosphofructokinase / diphosphate-dependent phosphofructokinase: BFF78_14020, BFF78_30580, BFF78_35555.
* D-Fructose 1,6-bisphosphate => D-Fructose 6-phosphate. D-Fructose 1,6-bisphosphate + H2O <=> D-Fructose 6-phosphate + Orthophosphate (R00762, EC 3.1.3.11). Catalysed by fructose-1,6-bisphosphatase II: BFF78_15850.
* alpha-D-Glucose 6-phosphate <=> beta-D-Fructose 6-phosphate (R02740, EC 5.3.1.9). Catalysed by glucose-6-phosphate isomerase: BFF78_06905, BFF78_31565.
* D-Gluconic acid => 6-Phospho-D-gluconate. ATP + D-Gluconic acid <=> ADP + 6-Phospho-D-gluconate (R01737, EC 2.7.1.12). Catalysed by gluconokinase: BFF78_33095.
* D-Ribose <=> D-Ribose 5-phosphate. ATP + D-Ribose <=> ADP + D-Ribose 5-phosphate (R01051, EC 2.7.1.15). Catalysed by ribokinase: BFF78_26790, BFF78_31020.
* alpha-D-Ribose 1-phosphate <=> D-Ribose 5-phosphate (R01057, EC 5.4.2.2). Catalysed by phosphoglucomutase: BFF78_39915.
* 2-Deoxy-D-ribose 5-phosphate <=> D-Glyceraldehyde 3-phosphate. 2-Deoxy-D-ribose 5-phosphate <=> D-Glyceraldehyde 3-phosphate + Acetaldehyde (R01066, EC 4.1.2.4). Catalysed by deoxyribose-phosphate aldolase: BFF78_16455.
* Deoxyribose <=> 2-Deoxy-D-ribose 5-phosphate. 2-Deoxy-D-ribose 5-phosphate + ADP <=> Deoxyribose + ATP (R02750, EC 2.7.1.15). Catalysed by ribokinase: BFF78_26790, BFF78_31020.

## Compounds on the reference map, across all species
Pyruvate; D-Glucose; D-Fructose 6-phosphate; D-Ribose 5-phosphate; D-Glyceraldehyde 3-phosphate; 5-Phospho-alpha-D-ribose 1-diphosphate; D-Ribose; 3-Phospho-D-glycerate; D-Glucono-1,5-lactone; D-Ribulose 5-phosphate; 2-Dehydro-3-deoxy-D-gluconate; beta-D-Glucose; D-Xylulose 5-phosphate; D-Gluconic acid; D-Glycerate; D-Erythrose 4-phosphate; 6-Phospho-D-gluconate; D-Fructose 1,6-bisphosphate; D-Glyceraldehyde; alpha-D-Ribose 1-phosphate; 2-Phospho-D-glycerate; alpha-D-Glucose 6-phosphate; 2-Deoxy-D-ribose 1-phosphate; 2-Deoxy-D-ribose 5-phosphate; D-Ribose 1,5-bisphosphate; beta-D-Glucose 6-phosphate; D-Ribulose 1,5-bisphosphate; 6-Phospho-2-dehydro-D-gluconate; D-Glucono-1,5-lactone 6-phosphate; Deoxyribose; Sedoheptulose; 2-Amino-2-deoxy-D-gluconate; 2-Dehydro-3-deoxy-6-phospho-D-gluconate; Sedoheptulose 7-phosphate; D-arabino-Hex-3-ulose 6-phosphate; 2-Keto-D-gluconic acid; D-Glucosaminate-6-phosphate

## Modules complete in this genome
* Pentose phosphate pathway (Pentose phosphate cycle) (M00004)
* PRPP biosynthesis, ribose-5P => PRPP (M00005)
* Pentose phosphate pathway, oxidative phase, glucose-6P => ribulose-5P (M00006)
* Pentose phosphate pathway, non-oxidative phase, fructose-6P => ribose-5P (M00007)

## Related pathways
* Glycolysis / Gluconeogenesis; Pentose and glucuronate interconversions; Galactose metabolism; Purine metabolism; Pyrimidine metabolism; Histidine metabolism; Glyoxylate and dicarboxylate metabolism; Vitamin B6 metabolism
